Pathway: IgSF CAM signaling - Trematomus bernacchii (emerald rockcod) (part 2 of 2)
KEGG pathway tben04517
Organism: Trematomus bernacchii (emerald rockcod) (Eukaryotes > Animals > Fishes > other Teleostei)
Projected from a reference pathway through KEGG orthologs, so not all of it need apply to this organism.

Genes:
  actb1 (117481558): LOW QUALITY PROTEIN: actin, cytoplasmic 1 [K05692]
  117492174: actin, cytoplasmic 1 [K05692]
  117492175: actin, cytoplasmic 1-like [K05692]
  ptprfa (117495717): protein tyrosine phosphatase receptor type Fa isoform X1 [K05695; EC 3.1.3.48]
  117500375: receptor-type tyrosine-protein phosphatase F isoform X1 [K05695; EC 3.1.3.48]
  ptpn6 (117494727): tyrosine-protein phosphatase non-receptor type 6 isoform X1 [K05697; EC 3.1.3.48]
  117471076: alpha-actinin-4-like isoform X1 [K05699]
  117472214: alpha-actinin-4-like [K05699]
  117481423: alpha-actinin-1 isoform X1 [K05699]
  117473611: vinculin [K05700]
  117499454: vinculin-like isoform X1 [K05700]
  tjp1a (117471860): tight junction protein 1 [K05701]
  tjp1b (117491376): tight junction protein 1 [K05701]
  afdna (117487642): afadin [K05702]
  fyna (117478273): tyrosine-protein kinase fyna [K05703; EC 2.7.10.2]
  fynb (117498357): tyrosine-protein kinase fynb isoform X1 [K05703; EC 2.7.10.2]
  src (117483562): proto-oncogene tyrosine-protein kinase Src [K05704; EC 2.7.10.2]
  117489901: proto-oncogene tyrosine-protein kinase Src-like isoform X1 [K05704; EC 2.7.10.2]
  zmp:0000001082 (117481746): integrin alpha-X [K05718]
  117480205: integrin beta-1-like [K05719]
  itgb1a (117483953): integrin beta-1a [K05719]
  ptk2aa (117477841): LOW QUALITY PROTEIN: protein tyrosine kinase 2aa [K05725; EC 2.7.10.2]
  ptk2ab (117480748): focal adhesion kinase 1 isoform X1 [K05725; EC 2.7.10.2]
  bcar1 (117491646): LOW QUALITY PROTEIN: breast cancer anti-estrogen resistance protein 1 [K05726]
  117477341: tyrosine-protein kinase CSK [K05728; EC 2.7.10.4]
  117491338: tyrosine-protein kinase CSK-like [K05728; EC 2.7.10.4]
  vav2 (117478908): guanine nucleotide exchange factor VAV2 isoform X1 [K05730]
  117482243: guanine nucleotide exchange factor VAV [K05730]
  vav3a (117483944): guanine nucleotide exchange factor VAV [K05730]
  117500280: guanine nucleotide exchange factor VAV [K05730]
  117490720: serine/threonine-protein kinase PAK 3 [K05733; EC 2.7.11.1]
  pak4 (117471122): LOW QUALITY PROTEIN: serine/threonine-protein kinase PAK 4 [K05734; EC 2.7.11.1]
  117478053: serine/threonine-protein kinase PAK 4 [K05735; EC 2.7.11.1]
  pak5 (117498342): serine/threonine-protein kinase PAK 5 isoform X1 [K05736; EC 2.7.11.1]
  git1 (117470093): ARF GTPase-activating protein GIT1 isoform X1 [K05737]
  arpc5b (117495621): actin-related protein 2/3 complex subunit 5b [K05754]
  117475497: actin-related protein 2/3 complex subunit 4-like [K05755]
  arpc4 (117489840): actin-related protein 2/3 complex subunit 4 [K05755]
  arpc3 (117476449): actin-related protein 2/3 complex subunit 3 [K05756]
  zgc:86896 (117469285): actin-related protein 2/3 complex subunit 1A-A [K05757]
  arpc1a (117481607): actin-related protein 2/3 complex subunit 1A [K05757]
  arpc1b (117481608): actin-related protein 2/3 complex subunit 1B [K05757]
  arpc2 (117499144): actin-related protein 2/3 complex subunit 2 [K05758]
  117472793: paxillin [K05760]
  pxna (117486491): paxillin a isoform X1 [K05760]
  117496121: radixin [K05762]
  117499077: radixin-like isoform X1 [K05762]
  117475163: moesin-like [K05763]
  117500436: moesin-like isoform X1 [K05763]
  lyn (117488798): tyrosine-protein kinase Lyn isoform X1 [K05854; EC 2.7.10.2]
  lck (117476162): tyrosine-protein kinase Lck [K05856; EC 2.7.10.2]
  blk (117492714): tyrosine-protein kinase Blk [K05856; EC 2.7.10.2]
  plcg2 (117484411): 1-phosphatidylinositol 4,5-bisphosphate phosphodiesterase gamma-2 [K05859; EC 3.1.4.11]
  prkci (117500250): protein kinase C iota type [K06069; EC 2.7.11.13]
  nectin1b (117468696): poliovirus receptor-related protein 1 [K06081]
  117481118: poliovirus receptor-related protein 1 [K06081]
  117481130: poliovirus receptor-related protein 1 [K06081]
  nectin1a (117490623): poliovirus receptor-related protein 1 [K06081]
  lmo7b (117471433): LIM domain only protein 7b isoform X1 [K06084]
  lmo7a (117481060): LIM domain only protein 7 isoform X1 [K06084]
  si:ch211-286b5.4 (117474723): afadin- and alpha-actinin-binding protein isoform X1 [K06085]
  ssx2ipa (117488286): synovial sarcoma, X breakpoint 2 interacting protein a [K06085]
  117495101: afadin- and alpha-actinin-binding protein-like isoform X1 [K06085]
  117499536: sorbin and SH3 domain containing protein 1 [K06086]
  f11r.1 (117490368): junctional adhesion molecule 1 [K06089]
  117478275: LOW QUALITY PROTEIN: partitioning defective 6 homolog gamma-like [K06093]
  pard6a (117491853): partitioning defective 6 homolog alpha [K06093]
  pard6b (117494362): partitioning defective 6 homolog beta [K06093]
  si:dkey-92j12.5 (117482221): multiple PDZ domain protein [K06095]
  117487888: multiple PDZ domain protein [K06095]
  117472801: tight junction protein 2 [K06098]
  caska (117476963): LOW QUALITY PROTEIN: peripheral plasma membrane protein CASK [K06103; EC 2.7.11.1]
  117499113: peripheral plasma membrane protein CASK isoform X1 [K06103; EC 2.7.11.1]
  117484746: LOW QUALITY PROTEIN: spectrin alpha chain, non-erythrocytic 1-like [K06114]
  sptbn5 (117469065): spectrin beta, non-erythrocytic 1/4/5 [K06115]
  117471106: spectrin beta, non-erythrocytic 1/4/5 [K06115]
  117474441: spectrin beta, non-erythrocytic 1/4/5 [K06115]
  117484594: spectrin beta, non-erythrocytic 1/4/5 [K06115]
  sptbn1 (117487275): spectrin beta, non-erythrocytic 1/4/5 [K06115]
  sptbn4a (117499851): spectrin beta, non-erythrocytic 1/4/5 [K06115]
  pdpk1b (117473661): 3-phosphoinositide-dependent protein kinase 1 [K06276; EC 2.7.11.1]
  117495009: SLAM family member 9-like [K06449]
  117498905: T-cell surface antigen CD2-like [K06449]
  117473345: integrin alpha-M-like [K06461]
  itgb2 (117500199): integrin beta-2 [K06464]
  itga4 (117481187): integrin alpha-4 [K06483]
  117475609: integrin alpha-5-like [K06484]
  itga5 (117484380): integrin alpha-5 [K06484]
  ncam1b (117468947): LOW QUALITY PROTEIN: neural cell adhesion molecule 1b [K06491]
  117479890: LOW QUALITY PROTEIN: neural cell adhesion molecule 1-like [K06491]
  ncam3 (117480189): neural cell adhesion molecule 1 isoform X1 [K06491]
  117498875: neural cell adhesion molecule 2-like [K06491]
  itgb3b (117473304): integrin beta-3b isoform X1 [K06493]
  itgb3a (117492701): integrin beta-3a [K06493]
  si:cabz01074946.1 (117498061): CD84 antigen [K06511]
  117477305: poliovirus receptor-related protein 2 [K06531]
  117483480: L1 cell adhesion molecule [K06550]
  l1cama (117493997): L1 cell adhesion molecule [K06550]
  117482016: CD209 antigen-like isoform X1 [K06563]
  cd226 (117484034): CD226 antigen [K06567]
  nectin3a (117468934): poliovirus receptor-related protein 3 [K06592]
  nectin3b (117499516): poliovirus receptor-related protein 3 [K06592]
  nectin4a (117487759): poliovirus receptor-related 4 [K06593]
  nectin4b (117500205): poliovirus receptor-related 4 [K06593]
  abl1 (117476827): tyrosine-protein kinase ABL1 isoform X1 [K06619; EC 2.7.10.2]
  117483754: neuropilin 1 [K06724]
  nrp1a (117483954): neuropilin 1 [K06724]
  jam2b (117480996): junctional adhesion molecule 2 [K06735]
  jam2a (117499251): junctional adhesion molecule 2 [K06735]
  cdh2 (117488422): cadherin-2 [K06736]
  117496096: cadherin-2-like [K06736]
  robo1 (117468799): roundabout, axon guidance receptor 1 [K06753]
  117470278: roundabout, axon guidance receptor 1 [K06753]
  robo2 (117468866): roundabout homolog 2 isoform X1 [K06754]
  117499309: roundabout homolog 2-like [K06754]
  robo3 (117472185): roundabout, axon guidance receptor 3 [K06755]
  nrcama (117483277): neuronal cell adhesion molecule [K06756]
  117494989: neuronal cell adhesion molecule [K06756]
  nfascb (117479613): neurofascin [K06757]
  nfasca (117493746): neurofascin [K06757]
  cntn1b (117483083): contactin 1 [K06759]
  117494957: contactin 1 [K06759]
  cntn2 (117493087): contactin 2 [K06760]
  117484747: deleted in colorectal carcinoma [K06765]
  mpz (117500141): myelin protein zero [K06770]
  117482208: LOW QUALITY PROTEIN: receptor-type tyrosine-protein phosphatase delta-like [K06777; EC 3.1.3.48]
  117487805: receptor-type tyrosine-protein phosphatase delta-like isoform X1 [K06777; EC 3.1.3.48]
  117488819: receptor-type tyrosine-protein phosphatase S-like isoform X1 [K06778; EC 3.1.3.48]
  ptprsa (117495378): receptor-type tyrosine-protein phosphatase S isoform X1 [K06778; EC 3.1.3.48]
  cadm3 (117500285): cell adhesion molecule 3 [K06780]
  cadm1b (117468709): cell adhesion molecule 1 [K06781]
  117479889: cell adhesion molecule 1 [K06781]
  cadm2b (117468728): cell adhesion molecule 2 [K06782]
  cadm2a (117490393): cell adhesion molecule 2 [K06782]
  cadm4 (117474482): cell adhesion molecule 4 [K06783]
  robo4 (117472197): roundabout, axon guidance receptor 4 [K06784]
  jam3b (117468790): junctional adhesion molecule 3 [K06785]
  jam3a (117468871): junctional adhesion molecule 3 [K06785]
  igsf5b (117470065): junctional adhesion molecule 4 [K06786]
  igsf5a (117500035): junctional adhesion molecule 4 [K06786]
  esamb (117468776): endothelial cell adhesion molecule [K06787]
  esama (117472159): endothelial cell adhesion molecule [K06787]
  cxadr (117468689): coxsackievirus and adenovirus receptor [K06788]
  vsig8b (117473177): coxsackievirus and adenovirus receptor [K06788]
  117478756: coxsackievirus and adenovirus receptor [K06788]
  clmpb (117470190): adipocyte-specific adhesion molecule [K06789]
  clmpa (117472131): adipocyte-specific adhesion molecule [K06789]
  117485692: neuropilin-2-like isoform X1 [K06819]
  nrp2a (117499035): neuropilin-2a isoform X1 [K06819]
  plxna3 (117483871): plexin A [K06820]
  117484344: plexin A [K06820]
  plxna4 (117485064): plexin A [K06820]
  plxna1b (117486505): plexin A [K06820]
  117489875: plexin A [K06820]
  plxna1a (117493960): plexin A [K06820]
  117482037: slit 1 [K06838]
  slit1a (117499877): slit 1 [K06838]
  slit2 (117474634): slit 2 [K06839]
  ntn2 (117474137): netrin 1 [K06843]
  ntn1b (117479931): netrin 1 [K06843]
  ntn1a (117481577): netrin 1 [K06843]
  ntn5 (117488059): netrin 1 [K06843]
  foxo1a (117468795): forkhead box protein O1 [K07201]
  117490727: forkhead box protein O1 [K07201]
  ptpn11a (117476475): tyrosine-protein phosphatase non-receptor type 11 [K07293; EC 3.1.3.48]
  ptpn11b (117494135): tyrosine-protein phosphatase non-receptor type 11b isoform X1 [K07293; EC 3.1.3.48]
  lcp2a (117473280): lymphocyte cytosolic protein 2 [K07361]
  lcp2b (117475194): lymphocyte cytosolic protein 2 [K07361]
  nck1b (117495133): NCK adaptor protein 1 [K07365]
  117471267: tubulin alpha-1B chain-like [K07374]
  117471704: tubulin alpha-1B chain-like [K07374]
  117471712: tubulin alpha-1B chain-like [K07374]
  117471721: tubulin alpha-1B chain-like [K07374]
  117471728: tubulin alpha-1B chain-like [K07374]
  117471834: tubulin alpha-1B chain-like [K07374]
  117471842: tubulin alpha-1B chain-like isoform X1 [K07374]
  117471921: tubulin alpha-1B chain-like [K07374]
  117472174: tubulin alpha chain-like [K07374]
  117474587: tubulin alpha-1B chain-like isoform X1 [K07374]
  117475819: tubulin alpha chain-like [K07374]
  117477419: tubulin alpha-4A chain-like [K07374]
  117477563: LOW QUALITY PROTEIN: putative tubulin-like protein alpha-4B [K07374]
  117479773: tubulin alpha-1B chain-like [K07374]
  117479774: tubulin alpha-1C chain-like [K07374]
  117479837: tubulin alpha-1B chain-like [K07374]
  117479961: tubulin alpha chain-like [K07374]
  117479962: tubulin alpha chain-like [K07374]
  117479980: tubulin alpha chain-like [K07374]
  117480622: tubulin alpha chain-like [K07374]
  117481468: tubulin alpha-1B chain-like [K07374]
  117481470: tubulin alpha-1B chain-like [K07374]
  117482460: tubulin alpha chain-like [K07374]
  117482467: tubulin alpha-1B chain-like [K07374]
  117482482: tubulin alpha-1B chain-like [K07374]
  117483372: tubulin alpha-1B chain-like [K07374]
  117483373: tubulin alpha-1C chain-like [K07374]
  117483376: tubulin alpha-1B chain-like [K07374]
  117483377: tubulin alpha chain isoform X1 [K07374]
  117483378: tubulin alpha-1B chain-like [K07374]
  117483379: tubulin alpha chain-like [K07374]
  117485570: tubulin alpha chain-like [K07374]
  117485655: tubulin alpha chain-like [K07374]
  117485724: tubulin alpha chain [K07374]
  117487586: tubulin alpha-1B chain-like [K07374]
  117487597: tubulin alpha-1B chain-like [K07374]
  117487599: tubulin alpha-1B chain-like [K07374]
  117487606: tubulin alpha chain-like [K07374]
  117487607: tubulin alpha-1B chain-like [K07374]
  117492176: tubulin alpha chain-like [K07374]
  117492465: tubulin alpha chain-like [K07374]
  117493590: tubulin alpha chain-like [K07374]
  117493591: tubulin alpha chain-like [K07374]
  117493593: tubulin alpha chain-like [K07374]
  117493768: tubulin alpha chain-like [K07374]
  117494192: tubulin alpha-1B chain-like [K07374]
  117494377: tubulin alpha-1C chain-like [K07374]
  117496011: tubulin alpha-1B chain-like [K07374]
  117499038: tubulin alpha-1C chain isoform X1 [K07374]
  117474613: tubulin beta-4B chain-like [K07375]
  tubb5 (117477316): tubulin beta-5 chain [K07375]
  117481897: tubulin beta-1 chain-like [K07375]
  117481911: tubulin beta-1 chain-like [K07375]
  117482343: tubulin beta-1 chain-like [K07375]
  117485983: tubulin beta chain-like isoform X1 [K07375]
  117486722: tubulin beta-1 chain-like [K07375]
  117486726: tubulin beta-1 chain-like [K07375]
  117486728: tubulin beta-1 chain-like [K07375]
  117486729: tubulin beta-4B chain-like [K07375]
  117486731: tubulin beta-1 chain [K07375]
  117486765: tubulin beta-1 chain-like [K07375]
  117487647: tubulin beta-4 chain [K07375]
  117488270: tubulin beta-2A chain isoform X1 [K07375]
  tubb1 (117489509): tubulin beta-1 chain [K07375]
  117491026: tubulin beta-1 chain [K07375]
  117497907: tubulin beta-1 chain-like [K07375]
  nlgn3b (117469520): neuroligin-3b isoform X1 [K07378]
  nlgn2b (117470386): LOW QUALITY PROTEIN: neuroligin-2b [K07378]
  nlgn3a (117474959): neuroligin-3a isoform X1 [K07378]
  117485846: neuroligin-4, X-linked-like [K07378]
  117487690: neuroligin-2-like [K07378]
  117487692: neuroligin-2-like [K07378]
  117487739: neuroligin-2-like [K07378]
  nlgn2a (117487767): neuroligin-2a [K07378]
  nlgn1 (117490917): neuroligin-1 [K07378]
  nlgn4xa (117499254): neuroligin 4 X-linked a isoform X1 [K07378]
  cntnap1 (117493371): contactin associated protein 1 [K07379]
  117473759: contactin associated protein-like 2 [K07380]
  cntnap2a (117484149): contactin associated protein-like 2 [K07380]
  117473045: netrin receptor unc-5 [K07521]
  unc5a (117474963): netrin receptor unc-5 [K07521]
  unc5da (117476314): netrin receptor unc-5 [K07521]
  unc5c (117476770): netrin receptor unc-5 [K07521]
  117489087: netrin receptor unc-5 [K07521]
  unc5b (117499924): netrin receptor unc-5 [K07521]
  lrrc4cb (117471290): netrin-G1 ligand [K07523]
  lrrc4ca (117491587): netrin-G1 ligand [K07523]
  srgap2 (117486453): SLIT-ROBO Rho GTPase-activating protein 2 isoform X1 [K07526]
  srgap3 (117489458): SLIT-ROBO Rho GTPase-activating protein 3 [K07526]
  117489550: SLIT-ROBO Rho GTPase-activating protein 3-like isoform X1 [K07526]
  srgap1a (117491341): LOW QUALITY PROTEIN: SLIT-ROBO Rho GTPase-activating protein 1 [K07526]
  arhgap4b (117494288): SLIT-ROBO Rho GTPase-activating protein 3 isoform X1 [K07526]
  117497345: LOW QUALITY PROTEIN: SLIT-ROBO Rho GTPase-activating protein 1-like [K07526]
  117487131: ras-related protein Rap-1b [K07836]
  arf6b (117469066): ADP-ribosylation factor 6b [K07941]
  arf6a (117498578): ADP-ribosylation factor 6a [K07941]
  si:ch73-264p11.1 (117498495): SH2 domain-containing protein 1B [K07989]
  117475106: SH2 domain-containing protein 1A [K07990]
  ezrb (117486899): LOW QUALITY PROTEIN: ezrin b [K08007]
  ezra (117493863): ezrin a [K08007]
  rapgef2 (117491053): LOW QUALITY PROTEIN: rap guanine nucleotide exchange factor 2 [K08018]
  rapgef6 (117490291): Rap guanine nucleotide exchange factor 6 [K08020]
  ptprz1a (117472037): receptor-type tyrosine-protein phosphatase zeta [K08114; EC 3.1.3.48]
  ptprz1b (117484975): receptor-type tyrosine-protein phosphatase zeta isoform X1 [K08114; EC 3.1.3.48]
  trioa (117477855): triple functional domain protein isoform X1 [K08810; EC 2.7.11.1]
  triob (117480284): triple functional domain protein isoform X1 [K08810; EC 2.7.11.1]
  117474648: ankyrin-2 [K09255]
  ank2b (117482683): ankyrin-2 [K09255]
  117479995: myosin-10-like isoform X1 [K10352]
  117480000: myosin-9-like isoform X1 [K10352]
  117481588: myosin-10 isoform X1 [K10352]
  117482250: myosin-9-like [K10352]
  myh11a (117482563): myosin-11a isoform X1 [K10352]
  117493603: myosin-11-like isoform X1 [K10352]
  dynll2a (117468883): dynein, light chain, LC8-type 2a [K10418]
  dynll1 (117473066): dynein light chain 1, cytoplasmic [K10418]
  dynll2b (117490759): dynein, light chain, LC8-type 2b [K10418]
  map2 (117485624): microtubule-associated protein 2 [K10430]
  117499089: microtubule-associated protein 2 [K10430]
  myl6 (117489823): myosin light polypeptide 6 [K12751]
  zgc:153867 (117494225): myosin light polypeptide 6 isoform X1 [K12751]
  myl9b (117486518): myosin regulatory light polypeptide 9b [K12755]
  117482537: myosin regulatory light chain 2, smooth muscle minor isoform isoform X1 [K12757]
  myl12.1 (117495185): myosin, light chain 12, genome duplicate 1 [K12757]
  cd2ap (117498372): CD2-associated protein isoform X1 [K13738]
  117476101: regulating synaptic membrane exocytosis protein 1-like isoform X1 [K15291]
  rims1b (117482281): regulating synaptic membrane exocytosis protein 1 isoform X1 [K15291]
  117484967: ELKS/Rab6-interacting/CAST family member 1-like isoform X1 [K16072]
  117491798: ELKS/Rab6-interacting/CAST family member 1-like isoform X1 [K16072]
  lrfn5a (117486792): leucine-rich repeat and fibronectin type-III domain-containing protein 5 [K16358]
  lrfn5b (117498337): leucine-rich repeat and fibronectin type-III domain-containing protein 5 [K16358]
  lrrc4bb (117474117): netrin-G3 ligand [K16360]
  lrrc4ba (117492251): netrin-G3 ligand [K16360]
  117472189: cytotoxic and regulatory T-cell molecule [K16361]
  gldn (117471654): gliomedin [K16364]
  iqgap1 (117471315): ras GTPase-activating-like protein IQGAP1 [K16848]
  117481813: LOW QUALITY PROTEIN: actin-related protein 2-B-like [K17260]
  117487205: actin-related protein 2-B-like [K17260]
  zgc:101810 (117498078): actin-related protein 2 [K17260]
  mbpa (117477728): myelin basic protein isoform X1 [K17269]
  117480175: myelin basic protein-like [K17269]
  117480176: myelin basic protein-like isoform X1 [K17269]
  prkcq (117484999): protein kinase C theta type [K18052; EC 2.7.11.13]
  nphs2 (117496214): podocin [K18268]
  actr3b (117470624): actin-related protein 3B [K18584]
  117477434: actin-related protein 3 [K18584]
  117485671: actin-related protein 3-like [K18584]
  pmp22b (117473837): peripheral myelin protein 22 [K19289]
  pmp22a (117493306): peripheral myelin protein 22 [K19289]
  117481636: protein kinase C beta type isoform X1 [K19662; EC 2.7.11.13]
  117492333: protein kinase C beta type-like isoform X1 [K19662; EC 2.7.11.13]
  prkcg (117480431): protein kinase C gamma type [K19663; EC 2.7.11.13]
  117471516: protein MTSS 2-like isoform X1 [K20128]
  117477939: protein MTSS 1-like isoform X1 [K20128]
  117480283: protein MTSS 1-like isoform X1 [K20128]
  117486590: protein MTSS 1-like [K20128]
  mtss1la (117491578): MTSS I-BAR domain containing 2a isoform X1 [K20128]
  117485193: docking protein 2 [K20234]
  117479363: glutamate receptor-interacting protein 2-like isoform X1 [K20251]
  grip2b (117497876): glutamate receptor-interacting protein 2 [K20251]
  117477232: LOW QUALITY PROTEIN: caskin-1-like [K21952]
  117481664: LOW QUALITY PROTEIN: caskin-1-like [K21952]
  117483634: caskin-2-like [K21952]
  117493308: caskin-2-like isoform X1 [K21952]
  117479740: neural Wiskott-Aldrich syndrome protein-like isoform X1 [K23612]
  waslb (117483264): WASP like actin nucleation promoting factor b isoform X1 [K23612]
  si:dkey-197j19.6 (117489855): wiskott-Aldrich syndrome protein isoform X1 [K23612]
  sptbn2 (117490648): spectrin beta, non-erythrocytic 2 [K23932]
  117475454: band 4.1-like protein 1/2/3 [K23961]
  117479805: band 4.1-like protein 1/2/3 [K23961]
  si:dkey-178k16.1 (117493958): band 4.1-like protein 1/2/3 [K23961]
  epb41l2 (117498553): band 4.1-like protein 1/2/3 [K23961]
  117500193: band 4.1-like protein 1/2/3 [K23961]
  mpp3a (117492209): MAGUK p55 subfamily member 3 [K24049]
  nphs1 (117480687): nephrin [K24496]
  117498856: SLIT and NTRK-like protein 1 [K25832]
  slitrk2 (117470823): SLIT and NTRK-like protein 2 [K25833]
  slitrk5b (117481255): SLIT and NTRK-like protein 5 [K25836]
  slitrk5 (117498888): SLIT and NTRK-like protein 5 [K25836]
  slitrk6 (117499173): SLIT and NTRK-like protein 6 [K25837]
  kirrel3b (117470213): Kirrel/Neph family protein [K25874]
  kirrel3a (117472190): Kirrel/Neph family protein [K25874]
  kirrel2 (117480186): Kirrel/Neph family protein [K25874]
  kirrel1a (117487683): Kirrel/Neph family protein [K25874]
  kirrel1b (117500106): Kirrel/Neph family protein [K25874]
  117473318: liprin-alpha-3-like isoform X1 [K26226]
  ppfia2 (117484978): liprin-alpha-2 [K26226]
  ppfia4 (117486473): liprin-alpha-4 [K26226]
  ppfia3 (117492759): liprin-alpha-3 [K26226]
  ppfia1 (117497026): liprin-alpha-1 isoform X1 [K26226]
  pals2b (117478309): MAGUK p55 subfamily member 6 [K28619]
  pals2a (117480392): MAGUK p55 subfamily member 6 [K28619]
